MapMan bin: Amino acid metabolism > biosynthesis > aspartate family > aspartate-derived amino acids > lysine > hydroxy-tetrahydrodihydrodipicolinate synthase
Species: Capsicum annuum
Database: MapMan bin assignment (PLAZA 5.0)
Identifier: 4.1.2.2.3.1
Parent bin: Amino acid metabolism > biosynthesis > aspartate family > aspartate-derived amino acids > lysine

Genes assigned to this bin (2):
- CAN.G82.28
- CAN.G841.5
